Multi-process regulation > Programmed Cell Death (PCD) system > vacuole-mediated cell death > metacaspase-like regulator (MCP2)
Gossypium hirsutum, MapMan bin assignment (PLAZA 5.0)

Identifier: 27.2.4.3
Parent bin: Multi-process regulation > Programmed Cell Death (PCD) system > vacuole-mediated cell death

Genes assigned to this bin (19):
Gohir.A06G172802, Gohir.A06G172806, Gohir.A06G172900, Gohir.A06G172902, Gohir.A06G173700, Gohir.A13G126850, Gohir.D06G181600, Gohir.D06G182000, Gohir.D06G182150, Gohir.D06G182200, Gohir.D06G182300, Gohir.D06G182333, Gohir.D06G182366, Gohir.D06G182400, Gohir.D06G182500, Gohir.D06G182566, Gohir.D06G183700, Gohir.D06G183733, Gohir.D13G130500
